Organism: Chenopodium quinoa
Source: MapMan bin assignment (PLAZA 5.0)

Genes assigned to this bin (7):
- LOC110721787 (copper transporter 5-like)
- LOC110683290 (copper transporter 6-like)
- LOC110683289 (copper transporter 6-like)
- AUR62029441
- AUR62025257
- AUR62020064
- LOC110688344 (copper transporter 6-like)

MapMan bin: Nutrient uptake > metal homeostasis > copper > uptake transport > copper transporter (COPT)
Identifier: 25.4.3.2.1
Parent bin: Nutrient uptake > metal homeostasis > copper > uptake transport
